A KEGG organism pathway
Organism: Luteitalea pratensis (Prokaryotes > Bacteria > Acidobacteriota > Luteitalea)
Projected from a reference pathway through KEGG orthologs, so not all of it need apply to this organism.

## Interactions and regulation (reference wiring, genes placed by orthology)
  Key: -> activation, -| inhibition, => induced expression, =| repressed expression, --- binding, -+- dissociation, ..> indirect effect, -/- lost interaction, ... state change.
  iscS_1/iscS_2/iscS_3 -> rhdA_1/rhdA_2/LuPra_00409 [TST]
  cysO/moaD --- moeZ
  cysO/moaD -> moaE1
  iscS_1/iscS_2/iscS_3 -> moeZ

## Genes
  iscS_1 (LuPra_00767): Cysteine desulfurase [K04487; EC 2.8.1.7]
  iscS_2 (LuPra_02924): Cysteine desulfurase [K04487; EC 2.8.1.7]
  iscS_3 (LuPra_03853): Cysteine desulfurase [K04487; EC 2.8.1.7]
  LuPra_00409: Thiosulfate sulfurtransferase [K01011; EC 2.8.1.1, 2.8.1.2]
  rhdA_1 (LuPra_06003): Thiosulfate sulfurtransferase [K01011; EC 2.8.1.1, 2.8.1.2]
  rhdA_2 (LuPra_06161): Thiosulfate sulfurtransferase [K01011; EC 2.8.1.1, 2.8.1.2]
  mnmA (LuPra_03854): tRNA-specific 2-thiouridylase MnmA [K00566; EC 2.8.1.13]
  moaE1 (LuPra_05817): Molybdopterin synthase catalytic subunit 1 [K03635; EC 2.8.1.12]
  moaA1 (LuPra_03172): Cyclic pyranopterin monophosphate synthase 1 [K03639; EC 4.1.99.22]
  cysO (LuPra_03338): 9.5 kDa culture filtrate antigen cfp10A [K03636]
  moaD (LuPra_05818): Sulfur carrier protein MoaD [K03636]
  moeZ (LuPra_00762): putative adenylyltransferase/sulfurtransferase MoeZ [K21147; EC 2.7.7.80, 2.7.7.-, 2.8.1.11, 2.8.1.-]
  moaC2 (LuPra_03016): Molybdenum cofactor biosynthesis protein [K03637; EC 4.6.1.17]

Name of this pathway: Sulfur relay system - Luteitalea pratensis
KEGG pathway abac04122
Class: Genetic Information Processing > Folding, sorting and degradation
